Organism: Kineococcus aurantiacus. Proteins placed by automatic annotation (unreviewed entries).

Sub-pathway: D-ribose 5-phosphate from beta-D-ribopyranose
Step 2 of 2: ribokinase (EC 2.7.1.15). Genes: rbsK (BJ968_003361, A0A7Y9DNQ1)
  D-ribose + ATP = D-ribose 5-phosphate + ADP + H(+) [RHEA:13697]

Pathway: D-ribose degradation (carbohydrate metabolism) in Kineococcus aurantiacus.
